Organism: Yoonia rosea. Proteins placed by automatic annotation (unreviewed entries).

Sub-pathway: 5-aminolevulinate from glycine
Step 1 of 1: 5-aminolevulinate synthase (EC 2.3.1.37). Genes: SAMN05421665_0424 (A0A1R3WER9), SAMN05421665_2580 (A0A1R3X9U1), SAMN05421665_3574 (A0A1R3XKQ3)
  succinyl-CoA + glycine + H(+) = 5-aminolevulinate + CO2 + CoA [RHEA:12921]

Sub-pathway: coproporphyrinogen-III from 5-aminolevulinate
Step 1 of 4: porphobilinogen synthase (EC 4.2.1.24). Genes: SAMN05421665_0760 (A0A1R3WKK8)
  2 5-aminolevulinate = porphobilinogen + 2 H2O + H(+) [RHEA:24064]
Step 2 of 4: hydroxymethylbilane synthase (EC 2.5.1.61). Genes: hemC (SAMN05421665_1878, A0A1R3X142)
  4 porphobilinogen + H2O = hydroxymethylbilane + 4 NH4(+) [RHEA:13185]
Step 4 of 4: uroporphyrinogen decarboxylase (EC 4.1.1.37). Genes: hemE (SAMN05421665_1879, A0A1R3X3P5)
  uroporphyrinogen III + 4 H(+) = coproporphyrinogen III + 4 CO2 [RHEA:19865]

Sub-pathway: protoporphyrinogen-IX from coproporphyrinogen-III (AdoMet route)
Step 1 of 1: coproporphyrinogen dehydrogenase (EC 1.3.98.3). Genes: SAMN05421665_0638 (A0A1R3WI45)
  coproporphyrinogen III + 2 S-adenosyl-L-methionine = protoporphyrinogen IX + 2 5'-deoxyadenosine + 2 L-methionine + 2 CO2 [RHEA:15425]

Sub-pathway: protoporphyrin-IX from protoporphyrinogen-IX
Step 1 of 1. Genes: SAMN05421665_2620 (A0A1R3XBY3)
  protoporphyrinogen IX + 3 A = protoporphyrin IX + 3 AH2 [RHEA:62000]

Pathway: protoporphyrin-IX biosynthesis (porphyrin-containing compound metabolism) in Yoonia rosea.
